Organism: Ceratophyllum demersum
Source: MapMan bin assignment (PLAZA 5.0)

Genes assigned to this bin (2):
- CDE07G0249
- CDE12G0511

MapMan bin: Cellular respiration > oxidative phosphorylation > ATP synthase complex > assembly > chaperone (ATP12)
Identifier: 2.4.6.3.3
Parent bin: Cellular respiration > oxidative phosphorylation > ATP synthase complex > assembly
